A KEGG organism pathway
Organism: Streptococcus constellatus subsp. pharyngis C232 (Prokaryotes > Bacteria > Bacilli > Streptococcus)
The steps and any description are KEGG's general ones. This genome's genes are matched to them by orthology.

Reactions:
  Acetyl-CoA <=> Acetoacetyl-CoA. 2 Acetyl-CoA <=> CoA + Acetoacetyl-CoA (R00238, EC 2.3.1.9). Catalysed by acetyl-CoA C-acetyltransferase: SCRE_0884.
  Acetoacetyl-CoA + Acetyl-CoA => (S)-3-Hydroxy-3-methylglutaryl-CoA. (S)-3-Hydroxy-3-methylglutaryl-CoA + CoA <=> Acetyl-CoA + H2O + Acetoacetyl-CoA (R01978, EC 2.3.3.10). Catalysed by hydroxymethylglutaryl-CoA synthase: mvaS (SCRE_0227).
  Acetoacetyl-CoA <=> Acetoacetate. Acetoacetyl-CoA + Acetate <=> Acetoacetate + Acetyl-CoA (R01359, EC 2.8.3.8). Catalysed by acetate CoA/acetoacetate CoA-transferase alpha subunit: ctfA (SCRE_0882); acetate CoA/acetoacetate CoA-transferase beta subunit: cftB (SCRE_0881).
  Pyruvate => Acetyl-CoA. Acetyl-CoA + Formate <=> CoA + Pyruvate (R00212, EC 2.3.1.54). Catalysed by formate C-acetyltransferase: pfl (SCRE_0230).
  Pyruvate => (S)-2-Acetolactate. (S)-2-Acetolactate + CO2 <=> 2 Pyruvate (R00226, EC 2.2.1.6). Catalysed by acetolactate synthase I/II/III large subunit: SCRE_0625.
  (S)-2-Acetolactate => (R)-Acetoin. (S)-2-Acetolactate <=> (R)-Acetoin + CO2 (R02948, EC 4.1.1.5). Catalysed by acetolactate decarboxylase: aldB (SCRE_0626).
  Butanal => Butanoyl-CoA. Butanal + CoA + NAD+ <=> Butanoyl-CoA + NADH + H+ (R01172, EC 1.2.1.10). Catalysed by acetaldehyde dehydrogenase / alcohol dehydrogenase: adhE (SCRE_0089).
  Butanoyl-CoA <=> Butanoic acid. Butanoyl-CoA + Acetate <=> Butanoic acid + Acetyl-CoA (R01179, EC 2.8.3.8). Catalysed by acetate CoA/acetoacetate CoA-transferase alpha subunit: ctfA; acetate CoA/acetoacetate CoA-transferase beta subunit: cftB.
  Crotonoyl-CoA <=> (S)-3-Hydroxybutanoyl-CoA. (S)-3-Hydroxybutanoyl-CoA <=> Crotonoyl-CoA + H2O (R03026, EC 4.2.1.150). Catalysed by short-chain-enoyl-CoA hydratase: crt (SCRE_0883).
  (S)-3-Hydroxybutanoyl-CoA <=> Acetoacetyl-CoA. (S)-3-Hydroxybutanoyl-CoA + NADP+ <=> Acetoacetyl-CoA + NADPH + H+ (R01976, EC 1.1.1.157). Catalysed by 3-hydroxybutyryl-CoA dehydrogenase: hbd (SCRE_0885).

Name of this pathway: Butanoate metabolism - Streptococcus constellatus subsp. pharyngis C232
KEGG pathway scon00650
Class: Metabolism > Carbohydrate metabolism
